Fatty acid biosynthesis - Dissulfurimicrobium hydrothermale
KEGG pathway dhr00061
Organism: Dissulfurimicrobium hydrothermale (Prokaryotes > Bacteria > Deltaproteobacteria > Dissulfurimicrobium)
The steps and any description are KEGG's general ones. This genome's genes are matched to them by orthology.
Class: Metabolism > Lipid metabolism

[Fatty acid biosynthesis, initiation (module M00082, partly present)]
(1) Acetyl-CoA <=> Malonyl-CoA. ATP + Acetyl-CoA + HCO3- <=> ADP + Orthophosphate + Malonyl-CoA (R00742, EC 6.4.1.2). Catalysed by acetyl-CoA carboxylase, biotin carboxylase subunit: LGS26_05420; acetyl-CoA carboxylase carboxyl transferase subunit alpha: LGS26_03185.
(2) Malonyl-CoA => Malonyl-[acyl-carrier protein]. Malonyl-CoA + Acyl-carrier protein <=> CoA + Malonyl-[acyl-carrier protein] (R01626, EC 2.3.1.39). Catalysed by [acyl-carrier-protein] S-malonyltransferase: fabD (LGS26_01775).
(3) From the substrate of step 1: Acetyl-CoA => Acetyl-[acyl-carrier protein]. Reaction R01624. No gene is listed for this step.
(4) Acetyl-[acyl-carrier protein] + Malonyl-[acyl-carrier protein] => Acetoacetyl-[acp]. Acetyl-[acyl-carrier protein] + Malonyl-[acyl-carrier protein] <=> Acetoacetyl-[acp] + CO2 + Acyl-carrier protein (R04355, EC 2.3.1.179). Catalysed by 3-oxoacyl-[acyl-carrier-protein] synthase II: fabF (LGS26_04905), fabF (LGS26_06370).
Alternative to steps 3-4: Acetyl-CoA + Malonyl-[acyl-carrier protein] => Acetoacetyl-[acp]. Acetyl-CoA + Malonyl-[acyl-carrier protein] <=> Acetoacetyl-[acp] + CoA + CO2 (R10707, EC 2.3.1.180). Catalysed by 3-oxoacyl-[acyl-carrier-protein] synthase III: LGS26_04875.

[Further reactions]
Acetoacetyl-[acp] <=> (3R)-3-Hydroxybutanoyl-[acyl-carrier protein]. (3R)-3-Hydroxybutanoyl-[acyl-carrier protein] + NADP+ <=> Acetoacetyl-[acp] + NADPH + H+ (R04533, EC 1.1.1.100). Catalysed by 3-oxoacyl-[acyl-carrier protein] reductase: LGS26_03505, fabG (LGS26_04895).
(3R)-3-Hydroxybutanoyl-[acyl-carrier protein] <=> But-2-enoyl-[acyl-carrier protein]. (3R)-3-Hydroxybutanoyl-[acyl-carrier protein] <=> But-2-enoyl-[acyl-carrier protein] + H2O (R04428, EC 4.2.1.59). Catalysed by 3-hydroxyacyl-[acyl-carrier-protein] dehydratase: fabZ (LGS26_00190).
Butyryl-[acp] + Malonyl-[acyl-carrier protein] => 3-Oxohexanoyl-[acp]. Butyryl-[acp] + Malonyl-[acyl-carrier protein] <=> 3-Oxohexanoyl-[acp] + CO2 + Acyl-carrier protein (R04952, EC 2.3.1.179). Catalysed by 3-oxoacyl-[acyl-carrier-protein] synthase II: fabF.
3-Oxohexanoyl-[acp] <=> (3R)-3-Hydroxyhexanoyl-[acyl-carrier protein]. (3R)-3-Hydroxyhexanoyl-[acyl-carrier protein] + NADP+ <=> 3-Oxohexanoyl-[acp] + NADPH + H+ (R04953, EC 1.1.1.100). Catalysed by 3-oxoacyl-[acyl-carrier protein] reductase: LGS26_03505, fabG.
(3R)-3-Hydroxyhexanoyl-[acyl-carrier protein] <=> trans-Hex-2-enoyl-[acp]. (3R)-3-Hydroxyhexanoyl-[acyl-carrier protein] <=> trans-Hex-2-enoyl-[acp] + H2O (R04954, EC 4.2.1.59). Catalysed by 3-hydroxyacyl-[acyl-carrier-protein] dehydratase: fabZ.
Hexanoyl-[acp] + Malonyl-[acyl-carrier protein] => 3-Oxooctanoyl-[acp]. Hexanoyl-[acp] + Malonyl-[acyl-carrier protein] <=> 3-Oxooctanoyl-[acp] + CO2 + Acyl-carrier protein (R04957, EC 2.3.1.179). Catalysed by 3-oxoacyl-[acyl-carrier-protein] synthase II: fabF.
3-Oxooctanoyl-[acp] <=> (3R)-3-Hydroxyoctanoyl-[acyl-carrier protein]. (3R)-3-Hydroxyoctanoyl-[acyl-carrier protein] + NADP+ <=> 3-Oxooctanoyl-[acp] + NADPH + H+ (R04536, EC 1.1.1.100). Catalysed by 3-oxoacyl-[acyl-carrier protein] reductase: LGS26_03505, fabG.
(3R)-3-Hydroxyoctanoyl-[acyl-carrier protein] <=> trans-Oct-2-enoyl-[acp]. (3R)-3-Hydroxyoctanoyl-[acyl-carrier protein] <=> trans-Oct-2-enoyl-[acp] + H2O (R04537, EC 4.2.1.59). Catalysed by 3-hydroxyacyl-[acyl-carrier-protein] dehydratase: fabZ.
Octanoyl-[acp] + Malonyl-[acyl-carrier protein] => 3-Oxodecanoyl-[acp]. Octanoyl-[acp] + Malonyl-[acyl-carrier protein] <=> 3-Oxodecanoyl-[acp] + CO2 + Acyl-carrier protein (R04960, EC 2.3.1.179). Catalysed by 3-oxoacyl-[acyl-carrier-protein] synthase II: fabF.
3-Oxodecanoyl-[acp] <=> (3R)-3-Hydroxydecanoyl-[acyl-carrier protein]. (3R)-3-Hydroxydecanoyl-[acyl-carrier protein] + NADP+ <=> 3-Oxodecanoyl-[acp] + NADPH (R04534, EC 1.1.1.100). Catalysed by 3-oxoacyl-[acyl-carrier protein] reductase: LGS26_03505, fabG.
(3R)-3-Hydroxydecanoyl-[acyl-carrier protein] <=> trans-Dec-2-enoyl-[acp]. (3R)-3-Hydroxydecanoyl-[acyl-carrier protein] <=> trans-Dec-2-enoyl-[acp] + H2O (R04535, EC 4.2.1.59). Catalysed by 3-hydroxyacyl-[acyl-carrier-protein] dehydratase: fabZ.
Decanoyl-[acp] + Malonyl-[acyl-carrier protein] => 3-Oxododecanoyl-[acp]. Decanoyl-[acp] + Malonyl-[acyl-carrier protein] <=> 3-Oxododecanoyl-[acp] + CO2 + Acyl-carrier protein (R04963, EC 2.3.1.179). Catalysed by 3-oxoacyl-[acyl-carrier-protein] synthase II: fabF.
3-Oxododecanoyl-[acp] <=> (3R)-3-Hydroxydodecanoyl-[acyl-carrier protein]. (3R)-3-Hydroxydodecanoyl-[acyl-carrier protein] + NADP+ <=> 3-Oxododecanoyl-[acp] + NADPH + H+ (R04964, EC 1.1.1.100). Catalysed by 3-oxoacyl-[acyl-carrier protein] reductase: LGS26_03505, fabG.
(3R)-3-Hydroxydodecanoyl-[acyl-carrier protein] <=> trans-Dodec-2-enoyl-[acp]. (3R)-3-Hydroxydodecanoyl-[acyl-carrier protein] <=> trans-Dodec-2-enoyl-[acp] + H2O (R04965, EC 4.2.1.59). Catalysed by 3-hydroxyacyl-[acyl-carrier-protein] dehydratase: fabZ.
Dodecanoyl-[acyl-carrier protein] + Malonyl-[acyl-carrier protein] => 3-Oxotetradecanoyl-[acp]. Dodecanoyl-[acyl-carrier protein] + Malonyl-[acyl-carrier protein] <=> 3-Oxotetradecanoyl-[acp] + CO2 + Acyl-carrier protein (R04726, EC 2.3.1.179). Catalysed by 3-oxoacyl-[acyl-carrier-protein] synthase II: fabF.
3-Oxotetradecanoyl-[acp] <=> (3R)-3-Hydroxytetradecanoyl-[acyl-carrier protein]. (3R)-3-Hydroxytetradecanoyl-[acyl-carrier protein] + NADP+ <=> 3-Oxotetradecanoyl-[acp] + NADPH + H+ (R04566, EC 1.1.1.100). Catalysed by 3-oxoacyl-[acyl-carrier protein] reductase: LGS26_03505, fabG.
(3R)-3-Hydroxytetradecanoyl-[acyl-carrier protein] <=> trans-Tetradec-2-enoyl-[acp]. (3R)-3-Hydroxytetradecanoyl-[acyl-carrier protein] <=> trans-Tetradec-2-enoyl-[acp] + H2O (R04568, EC 4.2.1.59). Catalysed by 3-hydroxyacyl-[acyl-carrier-protein] dehydratase: fabZ.
Tetradecanoyl-[acp] + Malonyl-[acyl-carrier protein] => 3-Oxohexadecanoyl-[acp]. Tetradecanoyl-[acp] + Malonyl-[acyl-carrier protein] <=> 3-Oxohexadecanoyl-[acp] + CO2 + Acyl-carrier protein (R04968, EC 2.3.1.179). Catalysed by 3-oxoacyl-[acyl-carrier-protein] synthase II: fabF.
3-Oxohexadecanoyl-[acp] <=> (3R)-3-Hydroxypalmitoyl-[acyl-carrier protein]. (3R)-3-Hydroxypalmitoyl-[acyl-carrier protein] + NADP+ <=> 3-Oxohexadecanoyl-[acp] + NADPH + H+ (R04543, EC 1.1.1.100). Catalysed by 3-oxoacyl-[acyl-carrier protein] reductase: LGS26_03505, fabG.
(3R)-3-Hydroxypalmitoyl-[acyl-carrier protein] <=> trans-Hexadec-2-enoyl-[acp]. (3R)-3-Hydroxypalmitoyl-[acyl-carrier protein] <=> trans-Hexadec-2-enoyl-[acp] + H2O (R04544, EC 4.2.1.59). Catalysed by 3-hydroxyacyl-[acyl-carrier-protein] dehydratase: fabZ.
Hexadecanoic acid => Palmitoyl-CoA. ATP + Hexadecanoic acid + CoA <=> AMP + Palmitoyl-CoA + Diphosphate (R01280, EC 6.2.1.3). Catalysed by long-chain-fatty-acid---CoA ligase: LGS26_09155.
Acyl-[acyl-carrier protein] + Malonyl-[acyl-carrier protein] => 3-Oxoacyl-[acyl-carrier protein]. Acyl-[acyl-carrier protein] + Malonyl-[acyl-carrier protein] <=> 3-Oxoacyl-[acyl-carrier protein] + CO2 + Acyl-carrier protein (R02768, EC 2.3.1.179). Catalysed by 3-oxoacyl-[acyl-carrier-protein] synthase II: fabF.
3-Oxoacyl-[acyl-carrier protein] <=> (3R)-3-Hydroxyacyl-[acyl-carrier protein]. (3R)-3-Hydroxyacyl-[acyl-carrier protein] + NADP+ <=> 3-Oxoacyl-[acyl-carrier protein] + NADPH + H+ (R02767, EC 1.1.1.100). Catalysed by 3-oxoacyl-[acyl-carrier protein] reductase: LGS26_03505, fabG.
(3R)-3-Hydroxyacyl-[acyl-carrier protein] <=> trans-2,3-Dehydroacyl-[acyl-carrier protein]. (3R)-3-Hydroxyacyl-[acyl-carrier protein] <=> trans-2,3-Dehydroacyl-[acyl-carrier protein] + H2O (R10208, EC 4.2.1.59). Catalysed by 3-hydroxyacyl-[acyl-carrier-protein] dehydratase: fabZ.
Hexadecanoyl-[acp] + Malonyl-[acyl-carrier protein] => 3-Oxostearoyl-[acp]. Hexadecanoyl-[acp] + Malonyl-[acyl-carrier protein] <=> 3-Oxostearoyl-[acp] + Acyl-carrier protein + CO2 (R07762, EC 2.3.1.179). Catalysed by 3-oxoacyl-[acyl-carrier-protein] synthase II: fabF.
3-Oxostearoyl-[acp] <=> (3R)-3-Hydroxyoctadecanoyl-[acyl-carrier protein]. 3-Oxostearoyl-[acp] + NADPH + H+ <=> (3R)-3-Hydroxyoctadecanoyl-[acyl-carrier protein] + NADP+ (R07763, EC 1.1.1.100). Catalysed by 3-oxoacyl-[acyl-carrier protein] reductase: LGS26_03505, fabG.
(3R)-3-Hydroxyoctadecanoyl-[acyl-carrier protein] <=> (2E)-Octadecenoyl-[acp]. (3R)-3-Hydroxyoctadecanoyl-[acyl-carrier protein] <=> (2E)-Octadecenoyl-[acp] + H2O (R07764, EC 2.3.1.-, 4.2.1.-). Catalysed by 3-hydroxyacyl-[acyl-carrier-protein] dehydratase: fabZ.
Long-chain fatty acid => Long-chain acyl-CoA. ATP + Long-chain fatty acid + CoA <=> AMP + Diphosphate + Long-chain acyl-CoA (R00390, EC 6.2.1.3). Catalysed by long-chain-fatty-acid---CoA ligase: LGS26_09155.

[Other genes on the map]
acpP (LGS26_04900): acyl carrier protein [K02078]
LGS26_06365: phosphopantetheine-binding protein [K02078]

[Compounds on the reference map, across all species]
Acetyl-CoA; Malonyl-CoA; Palmitoyl-CoA; Acyl-[acyl-carrier protein]; Acyl-carrier protein; Hexadecanoic acid; Malonate; Long-chain fatty acid; 3-Oxoacyl-[acyl-carrier protein]; trans-2,3-Dehydroacyl-[acyl-carrier protein]; (9Z)-Octadecenoic acid; Oleoyl-[acyl-carrier protein]; Malonyl-[acyl-carrier protein]; (3R)-3-Hydroxyacyl-[acyl-carrier protein]; Octadecanoic acid; Decanoic acid; Dodecanoic acid; Long-chain acyl-CoA; Acetyl-[acyl-carrier protein]; Octadecanoyl-[acyl-carrier protein]; cis-Dec-3-enoyl-[acp]; But-2-enoyl-[acyl-carrier protein]; (3R)-3-Hydroxybutanoyl-[acyl-carrier protein]; (3R)-3-Hydroxydecanoyl-[acyl-carrier protein]; (3R)-3-Hydroxyoctanoyl-[acyl-carrier protein]; (3R)-3-Hydroxypalmitoyl-[acyl-carrier protein]; (3R)-3-Hydroxytetradecanoyl-[acyl-carrier protein]; Dodecanoyl-[acyl-carrier protein]; Acetoacetyl-[acp]; Butyryl-[acp]; 3-Oxohexanoyl-[acp]; (3R)-3-Hydroxyhexanoyl-[acyl-carrier protein]; trans-Hex-2-enoyl-[acp]; Hexanoyl-[acp]; 3-Oxooctanoyl-[acp]; trans-Oct-2-enoyl-[acp]; Octanoyl-[acp]; 3-Oxodecanoyl-[acp]; trans-Dec-2-enoyl-[acp]; Decanoyl-[acp]; 3-Oxododecanoyl-[acp]; (3R)-3-Hydroxydodecanoyl-[acyl-carrier protein]; trans-Dodec-2-enoyl-[acp]; 3-Oxotetradecanoyl-[acp]; trans-Tetradec-2-enoyl-[acp]; Tetradecanoyl-[acp]; 3-Oxohexadecanoyl-[acp]; trans-Hexadec-2-enoyl-[acp]; Hexadecanoyl-[acp]; Octanoic acid; Tetradecanoic acid; (9Z)-Hexadecenoic acid; 3-Oxostearoyl-[acp]; (3R)-3-Hydroxyoctadecanoyl-[acyl-carrier protein]; (2E)-Octadecenoyl-[acp]; Hexadecenoyl-[acyl-carrier protein]; Long-chain acyl-[acyl-carrier protein]; n-7 Unsaturated acyl-[acyl-carrier protein]

[Modules complete in this genome]
beta-Oxidation, acyl-CoA synthesis (M00086)

[Related pathways]
Citrate cycle (TCA cycle); Mycolic acid biosynthesis; beta-Alanine metabolism; Glycerolipid metabolism; Glycerophospholipid metabolism; Pyruvate metabolism
